Pyridoxal 5'-phosphate salvage in Palleronia aestuarii

Class: Cofactor metabolism. Proteins placed by automatic annotation (unreviewed entries).

Sub-pathway: pyridoxal 5'-phosphate from pyridoxine 5'-phosphate
Step 1 of 1: pyridoxal 5'-phosphate synthase (EC 1.4.3.5). Genes: pdxH (LX81_03129, A0A2W7NAA9)
  pyridoxine 5'-phosphate + O2 = pyridoxal 5'-phosphate + H2O2 [RHEA:15149]
  pyridoxamine 5'-phosphate + O2 + H2O = pyridoxal 5'-phosphate + H2O2 + NH4(+) [RHEA:15817]
